ecModel_batch_improved (Yeast-Species-GEMs, ec_Kluyveromyces_lactis_GEM): Reactions with no subsystem (part 7 of 19)
Organism: Kluyveromyces lactis
3572 reactions and 668 genes.

- 62.2642 prot_pool -> prot_Q6CN27 in the cytoplasm. draw_prot_Q6CN27, encoded by ALG10_KLULA.
- 246.689 prot_pool -> prot_Q6CN46 in the cytoplasm. draw_prot_Q6CN46, encoded by Q6CN46_KLULA.
- 26.013 prot_pool -> prot_Q6CN60 in the cytoplasm. draw_prot_Q6CN60, encoded by Q6CN60_KLULA.
- 70.1653 prot_pool -> prot_Q6CN76 in the cytoplasm. draw_prot_Q6CN76, encoded by GPI10.
- 61.613 prot_pool -> prot_Q6CN85 in the cytoplasm. draw_prot_Q6CN85, encoded by Q6CN85_KLULA.
- 50.8857 prot_pool -> prot_Q6CN93 in the cytoplasm. draw_prot_Q6CN93, encoded by Q6CN93_KLULA.
- 46.6394 prot_pool -> prot_Q6CNE6 in the cytoplasm. draw_prot_Q6CNE6, encoded by Q6CNE6_KLULA.
- 61.9022 prot_pool -> prot_Q6CNG1 in the cytoplasm. draw_prot_Q6CNG1, encoded by Q6CNG1_KLULA.
- 42.0735 prot_pool -> prot_Q6CNG7 in the cytoplasm. draw_prot_Q6CNG7, encoded by DHYS_KLULA.
- H2O [cytoplasm] + spermidine [cytoplasm] + ubiquinone-6 [mitochondrion] + 0.018519 prot_Q6CNG7 [cytoplasm] -> 4-aminobutanal [cytoplasm] + trimethylenediamine [cytoplasm] + ubiquinol-6 [mitochondrion]. deoxyhypusine synthase, cytosolic/mitochondrial (No1), encoded by DHYS_KLULA.
- 4-aminobutanal [cytoplasm] -> 4-aminobutanal [mitochondrion]. 4-aminobutanal transport, no gene assigned.
- 4-aminobutanal [mitochondrion] -> 4-aminobutanal [cytoplasm]. 4-aminobutanal transport (reversible), no gene assigned.
- 4-aminobutanal + H2O + NAD -> gamma-aminobutyrate + 2 H+ + NADH in the cytoplasm. 4-aminobutanal:NAD+ 1-oxidoreductase; 4-aminobutyraldehyde:NAD+ oxidoreductase (EC 1.2.1.3), encoded by Q6CVF0_KLULA. NOTES: added after new annotation (PR #142)
- 31.0662 prot_pool -> prot_Q6CNG8 in the cytoplasm. draw_prot_Q6CNG8, encoded by IPK1.
- 20.3074 prot_pool -> prot_Q6CNJ3 in the cytoplasm. draw_prot_Q6CNJ3, encoded by Q6CNJ3_KLULA.
- 27.4919 prot_pool -> prot_Q6CNK3 in the cytoplasm. draw_prot_Q6CNK3, encoded by Q6CNK3_KLULA.
- 128.171 prot_pool -> prot_Q6CNN2 in the cytoplasm. draw_prot_Q6CNN2, encoded by Q6CNN2_KLULA.
- 34.9783 prot_pool -> prot_Q6CNP7 in the cytoplasm. draw_prot_Q6CNP7, encoded by KLLA0_E10935g.
- H2O + oxygen + urate + 1.5347e-05 prot_Q6CNP7 -> hydrogen peroxide + 5-hydroxyisourate in the cytoplasm. urate:oxygen oxidoreductase (No1), encoded by KLLA0_E10935g.
- H2O + 5-hydroxyisourate + 1.1574e-05 prot_Q6CTL2 -> H+ + 5-hydroxy-2-oxo-4-ureido-2,5-dihydro-1H-imidazole-5-carboxylate in the cytoplasm. 5-hydroxyisourate amidohydrolase (No1), encoded by KLLA0_C11803g.
- 76.4299 prot_pool -> prot_Q6CNQ8 in the cytoplasm. draw_prot_Q6CNQ8, encoded by Q6CNQ8_KLULA.
- L-serine + (1S,2R)-1-C-(indol-3-yl)glycerol 3-phosphate + 0.012456 prot_Q6CNQ8 -> glyceraldehyde 3-phosphate + H2O + L-tryptophan in the cytoplasm. L-serine hydro-lyase [adding 1-C-(indol-3-yl)glycerol 3-phosphate;L-tryptophan and glyceraldehyde-3-phosphate-forming] (No1), encoded by Q6CNQ8_KLULA.
- L-tryptophan [cytoplasm] -> L-tryptophan [mitochondrion]. tryptophan transport, no gene assigned.
- H+ [cytoplasm] + L-tryptophan [cytoplasm] -> H+ [extracellular] + L-tryptophan [extracellular]. L-tryptophan transport (reversible), encoded by KLLA0_C01606g or Q6CW55_KLULA or Q6CX68_KLULA or KLLA0_A06886g or Q6CX27_KLULA or KLLA0_F01012g.
- H+ [extracellular] + L-tryptophan [extracellular] -> H+ [cytoplasm] + L-tryptophan [cytoplasm]. L-tryptophan transport, encoded by KLLA0_C01606g or Q6CW55_KLULA or Q6CX68_KLULA or KLLA0_A06886g or Q6CX27_KLULA or KLLA0_F01012g.
- 58.2645 prot_pool -> prot_Q6CNR2 in the cytoplasm. draw_prot_Q6CNR2, encoded by ACH1.
- 54.7928 prot_pool -> prot_Q6CNS1 in the cytoplasm. draw_prot_Q6CNS1, encoded by Q6CNS1_KLULA.
- 99.3308 prot_pool -> prot_Q6CNT2 in the cytoplasm. draw_prot_Q6CNT2, encoded by Q6CNT2_KLULA.
- 56.5256 prot_pool -> prot_Q6CNU6 in the cytoplasm. draw_prot_Q6CNU6, encoded by MET3.
- 44.4299 prot_pool -> prot_Q6CNU8 in the cytoplasm. draw_prot_Q6CNU8, encoded by Q6CNU8_KLULA.
- 40.3482 prot_pool -> prot_Q6CNY1 in the cytoplasm. draw_prot_Q6CNY1, encoded by Q6CNY1_KLULA.
- 17.3363 prot_pool -> prot_Q6CP07 in the cytoplasm. draw_prot_Q6CP07, encoded by Q6CP07_KLULA.
- 33.0956 prot_pool -> prot_Q6CP26 in the cytoplasm. draw_prot_Q6CP26, encoded by KLLA0_E08053g.
- 41.5141 prot_pool -> prot_Q6CP29 in the cytoplasm. draw_prot_Q6CP29, encoded by Q6CP29_KLULA.
- 35.2106 prot_pool -> prot_Q6CP67 in the cytoplasm. draw_prot_Q6CP67, encoded by Q6CP67_KLULA.
- 47.1113 prot_pool -> prot_Q6CP80 in the cytoplasm. draw_prot_Q6CP80, encoded by MAP2.
- 129.709 prot_pool -> prot_Q6CP92 in the cytoplasm. draw_prot_Q6CP92, encoded by Q6CP92_KLULA.
- 48.7515 prot_pool -> prot_Q6CPD6 in the cytoplasm. draw_prot_Q6CPD6, encoded by Q6CPD6_KLULA.
- 16.1486 prot_pool -> prot_Q6CPE2 in the cytoplasm. draw_prot_Q6CPE2, encoded by SODC_KLULA.
- 2 H+ + 2 superoxide + 2.7778e-09 prot_Q6CPE2 -> hydrogen peroxide + oxygen in the cytoplasm. superoxide:superoxide oxidoreductase (No1), encoded by SODC_KLULA.
- hydrogen peroxide + oxygen + 2.7778e-09 prot_Q6CPE2 -> 2 H+ + 2 superoxide in the cytoplasm. superoxide:superoxide oxidoreductase (reversible) (No1), encoded by SODC_KLULA.
- 64.541 prot_pool -> prot_Q6CPE3 in the cytoplasm. draw_prot_Q6CPE3, encoded by KLLA0_E05545g.
- 32.7883 prot_pool -> prot_Q6CPH0 in the cytoplasm. draw_prot_Q6CPH0, encoded by Q6CPH0_KLULA.
- 60.0314 prot_pool -> prot_Q6CPN0 in the cytoplasm. draw_prot_Q6CPN0, encoded by Q6CPN0_KLULA.
- 34.7332 prot_pool -> prot_Q6CPP7 in the cytoplasm. draw_prot_Q6CPP7, encoded by Q6CPP7_KLULA.
- 33.5082 prot_pool -> prot_Q6CPP8 in the cytoplasm. draw_prot_Q6CPP8, encoded by Q6CPP8_KLULA.
- 54.2544 prot_pool -> prot_Q6CPS8 in the cytoplasm. draw_prot_Q6CPS8, encoded by Q6CPS8_KLULA.
- pmet_r_0043 + 1.3643e-05 prot_Q6CPS8 -> 3-hexaprenyl-4,5-dihydroxybenzoic acid in the cytoplasm. 3-hexaprenyl-4,5-dihydroxybenzoate hydroxylase (No2), encoded by Q6CPS8_KLULA.
- 3-hexaprenyl-4,5-dihydroxybenzoic acid [cytoplasm] -> 3-hexaprenyl-4,5-dihydroxybenzoic acid [mitochondrion]. 3-hexaprenyl-4,5-dihydroxybenzoate transport, no gene assigned.
- 3-hexaprenyl-4,5-dihydroxybenzoic acid [mitochondrion] -> 3-hexaprenyl-4,5-dihydroxybenzoic acid [cytoplasm]. 3-hexaprenyl-4,5-dihydroxybenzoate transport (reversible), no gene assigned.
- 26.6841 prot_pool -> prot_Q6CPT2 in the cytoplasm. draw_prot_Q6CPT2, encoded by Q6CPT2_KLULA.
- 18.3649 prot_pool -> prot_Q6CPV3 in the cytoplasm. draw_prot_Q6CPV3, encoded by Q6CPV3_KLULA.
- 176.848 prot_pool -> prot_Q6CPW7 in the cytoplasm. draw_prot_Q6CPW7, encoded by Q6CPW7_KLULA.
- pmet_r_3813 [endoplasmic reticulum membrane] + 5.848e-07 prot_Q6CPW7 [cytoplasm] -> phosphatidyl-L-serine (1-16:0, 2-16:1) [Golgi membrane]. phosphatidyl-L-serine (1-16:0, 2-16:1) transport, ER membrane-Golgi membrane (No2), encoded by Q6CPW7_KLULA.
- phosphatidyl-L-serine (1-16:0, 2-16:1) -> pmet_r_3813_REV in the Golgi membrane. phosphatidyl-L-serine (1-16:0, 2-16:1) transport, ER membrane-Golgi membrane (reversible) (arm), encoded by Q6CU16_KLULA or Q6CPW7_KLULA.
- 5.848e-07 prot_Q6CU16 [cytoplasm] + pmet_r_3813_REV [Golgi membrane] -> phosphatidyl-L-serine (1-16:0, 2-16:1) [endoplasmic reticulum membrane]. phosphatidyl-L-serine (1-16:0, 2-16:1) transport, ER membrane-Golgi membrane (reversible) (No1), encoded by Q6CU16_KLULA.
- phosphatidyl-L-serine (1-16:0, 2-16:1) [endoplasmic reticulum membrane] -> 0.733964 phosphatidyl-L-serine backbone [endoplasmic reticulum membrane] + 0.256429 C16:0 chain [cytoplasm] + 0.254413 C16:1 chain [cytoplasm]. phosphatidyl-L-serine (1-16:0, 2-16:1) [endoplasmic reticulum membrane] SLIME rxn, no gene assigned. NOTES: pseudo-reaction part of the SLIMEr formalism (PR #112); units in mg/gDWh
- phosphatidyl-L-serine backbone [endoplasmic reticulum membrane] -> phosphatidyl-L-serine backbone [cytoplasm]. phosphatidyl-L-serine transport, ER membrane-cytoplasm, no gene assigned. NOTES: pseudo-reaction part of the SLIMEr formalism (PR #112); units in mg/gDWh
- phosphatidyl-L-serine backbone [cytoplasm] -> phosphatidyl-L-serine backbone [endoplasmic reticulum membrane]. phosphatidyl-L-serine transport, ER membrane-cytoplasm (reversible), no gene assigned. NOTES: pseudo-reaction part of the SLIMEr formalism (PR #112); units in mg/gDWh
- phosphatidyl-L-serine (1-16:0, 2-16:1) [endoplasmic reticulum membrane] -> phosphatidyl-L-serine (1-16:0, 2-16:1) [mitochondrial membrane]. phosphatidyl-L-serine (1-16:0, 2-16:1) transport, ER membrane-mitochondrial membrane, no gene assigned.
- phosphatidyl-L-serine (1-16:0, 2-16:1) [mitochondrial membrane] -> phosphatidyl-L-serine (1-16:0, 2-16:1) [endoplasmic reticulum membrane]. phosphatidyl-L-serine (1-16:0, 2-16:1) transport, ER membrane-mitochondrial membrane (reversible), no gene assigned.
- phosphatidyl-L-serine (1-16:0, 2-16:1) [endoplasmic reticulum membrane] -> phosphatidyl-L-serine (1-16:0, 2-16:1) [vacuolar membrane]. phosphatidyl-L-serine (1-16:0, 2-16:1) transport, ER membrane-vacuolar membrane, no gene assigned.
- phosphatidyl-L-serine (1-16:0, 2-16:1) [vacuolar membrane] -> phosphatidyl-L-serine (1-16:0, 2-16:1) [endoplasmic reticulum membrane]. phosphatidyl-L-serine (1-16:0, 2-16:1) transport, ER membrane-vacuolar membrane (reversible), no gene assigned.
- phosphatidyl-L-serine (1-16:0, 2-16:1) -> pmet_r_3813 in the endoplasmic reticulum membrane. phosphatidyl-L-serine (1-16:0, 2-16:1) transport, ER membrane-Golgi membrane (arm), encoded by Q6CU16_KLULA or Q6CPW7_KLULA.
- pmet_r_3813 [endoplasmic reticulum membrane] + 5.848e-07 prot_Q6CU16 [cytoplasm] -> phosphatidyl-L-serine (1-16:0, 2-16:1) [Golgi membrane]. phosphatidyl-L-serine (1-16:0, 2-16:1) transport, ER membrane-Golgi membrane (No1), encoded by Q6CU16_KLULA.
- phosphatidyl-L-serine (1-16:0, 2-16:1) [endoplasmic reticulum membrane] + 5.848e-07 prot_Q6CU16 [cytoplasm] -> phosphatidyl-L-serine (1-16:0, 2-16:1) [cell envelope]. phosphatidyl-L-serine (1-16:0, 2-16:1) transport, ER membrane-cell envelope (No1), encoded by Q6CU16_KLULA.
- phosphatidyl-L-serine (1-16:0, 2-16:1) [cell envelope] + 5.848e-07 prot_Q6CU16 [cytoplasm] -> phosphatidyl-L-serine (1-16:0, 2-16:1) [endoplasmic reticulum membrane]. phosphatidyl-L-serine (1-16:0, 2-16:1) transport, ER membrane-cell envelope (reversible) (No1), encoded by Q6CU16_KLULA.
- 5.848e-07 prot_Q6CPW7 [cytoplasm] + pmet_r_3813_REV [Golgi membrane] -> phosphatidyl-L-serine (1-16:0, 2-16:1) [endoplasmic reticulum membrane]. phosphatidyl-L-serine (1-16:0, 2-16:1) transport, ER membrane-Golgi membrane (reversible) (No2), encoded by Q6CPW7_KLULA.
- 5.848e-07 prot_Q6CPW7 [cytoplasm] + pmet_r_3814 [endoplasmic reticulum membrane] -> phosphatidyl-L-serine (1-16:1, 2-16:1) [Golgi membrane]. phosphatidyl-L-serine (1-16:1, 2-16:1) transport, ER membrane-Golgi membrane (No2), encoded by Q6CPW7_KLULA.
- phosphatidyl-L-serine (1-16:1, 2-16:1) -> pmet_r_3814_REV in the Golgi membrane. phosphatidyl-L-serine (1-16:1, 2-16:1) transport, ER membrane-Golgi membrane (reversible) (arm), encoded by Q6CU16_KLULA or Q6CPW7_KLULA.
- 5.848e-07 prot_Q6CU16 [cytoplasm] + pmet_r_3814_REV [Golgi membrane] -> phosphatidyl-L-serine (1-16:1, 2-16:1) [endoplasmic reticulum membrane]. phosphatidyl-L-serine (1-16:1, 2-16:1) transport, ER membrane-Golgi membrane (reversible) (No1), encoded by Q6CU16_KLULA.
- phosphatidyl-L-serine (1-16:1, 2-16:1) [endoplasmic reticulum membrane] -> 0.731948 phosphatidyl-L-serine backbone [endoplasmic reticulum membrane] + 0.508826 C16:1 chain [cytoplasm]. phosphatidyl-L-serine (1-16:1, 2-16:1) [endoplasmic reticulum membrane] SLIME rxn, no gene assigned. NOTES: pseudo-reaction part of the SLIMEr formalism (PR #112); units in mg/gDWh
- phosphatidyl-L-serine (1-16:1, 2-16:1) [endoplasmic reticulum membrane] -> phosphatidyl-L-serine (1-16:1, 2-16:1) [mitochondrial membrane]. phosphatidyl-L-serine (1-16:1, 2-16:1) transport, ER membrane-mitochondrial membrane, no gene assigned.
- phosphatidyl-L-serine (1-16:1, 2-16:1) [mitochondrial membrane] -> phosphatidyl-L-serine (1-16:1, 2-16:1) [endoplasmic reticulum membrane]. phosphatidyl-L-serine (1-16:1, 2-16:1) transport, ER membrane-mitochondrial membrane (reversible), no gene assigned.
- phosphatidyl-L-serine (1-16:1, 2-16:1) [endoplasmic reticulum membrane] -> phosphatidyl-L-serine (1-16:1, 2-16:1) [vacuolar membrane]. phosphatidyl-L-serine (1-16:1, 2-16:1) transport, ER membrane-vacuolar membrane, no gene assigned.
- phosphatidyl-L-serine (1-16:1, 2-16:1) [vacuolar membrane] -> phosphatidyl-L-serine (1-16:1, 2-16:1) [endoplasmic reticulum membrane]. phosphatidyl-L-serine (1-16:1, 2-16:1) transport, ER membrane-vacuolar membrane (reversible), no gene assigned.
- phosphatidyl-L-serine (1-16:1, 2-16:1) -> pmet_r_3814 in the endoplasmic reticulum membrane. phosphatidyl-L-serine (1-16:1, 2-16:1) transport, ER membrane-Golgi membrane (arm), encoded by Q6CU16_KLULA or Q6CPW7_KLULA.
- 5.848e-07 prot_Q6CU16 [cytoplasm] + pmet_r_3814 [endoplasmic reticulum membrane] -> phosphatidyl-L-serine (1-16:1, 2-16:1) [Golgi membrane]. phosphatidyl-L-serine (1-16:1, 2-16:1) transport, ER membrane-Golgi membrane (No1), encoded by Q6CU16_KLULA.
- phosphatidyl-L-serine (1-16:1, 2-16:1) [endoplasmic reticulum membrane] + 5.848e-07 prot_Q6CU16 [cytoplasm] -> phosphatidyl-L-serine (1-16:1, 2-16:1) [cell envelope]. phosphatidyl-L-serine (1-16:1, 2-16:1) transport, ER membrane-cell envelope (No1), encoded by Q6CU16_KLULA.
- phosphatidyl-L-serine (1-16:1, 2-16:1) [cell envelope] + 5.848e-07 prot_Q6CU16 [cytoplasm] -> phosphatidyl-L-serine (1-16:1, 2-16:1) [endoplasmic reticulum membrane]. phosphatidyl-L-serine (1-16:1, 2-16:1) transport, ER membrane-cell envelope (reversible) (No1), encoded by Q6CU16_KLULA.
- 5.848e-07 prot_Q6CPW7 [cytoplasm] + pmet_r_3814_REV [Golgi membrane] -> phosphatidyl-L-serine (1-16:1, 2-16:1) [endoplasmic reticulum membrane]. phosphatidyl-L-serine (1-16:1, 2-16:1) transport, ER membrane-Golgi membrane (reversible) (No2), encoded by Q6CPW7_KLULA.
- 5.848e-07 prot_Q6CPW7 [cytoplasm] + pmet_r_3815 [endoplasmic reticulum membrane] -> phosphatidyl-L-serine (1-18:0, 2-16:1) [Golgi membrane]. phosphatidyl-L-serine (1-18:0, 2-16:1) transport, ER membrane-Golgi membrane (No2), encoded by Q6CPW7_KLULA.
- phosphatidyl-L-serine (1-18:0, 2-16:1) -> pmet_r_3815_REV in the Golgi membrane. phosphatidyl-L-serine (1-18:0, 2-16:1) transport, ER membrane-Golgi membrane (reversible) (arm), encoded by Q6CU16_KLULA or Q6CPW7_KLULA.
- 5.848e-07 prot_Q6CU16 [cytoplasm] + pmet_r_3815_REV [Golgi membrane] -> phosphatidyl-L-serine (1-18:0, 2-16:1) [endoplasmic reticulum membrane]. phosphatidyl-L-serine (1-18:0, 2-16:1) transport, ER membrane-Golgi membrane (reversible) (No1), encoded by Q6CU16_KLULA.
- phosphatidyl-L-serine (1-18:0, 2-16:1) [endoplasmic reticulum membrane] -> 0.762018 phosphatidyl-L-serine backbone [endoplasmic reticulum membrane] + 0.254413 C16:1 chain [cytoplasm] + 0.284483 C18:0 chain [cytoplasm]. phosphatidyl-L-serine (1-18:0, 2-16:1) [endoplasmic reticulum membrane] SLIME rxn, no gene assigned. NOTES: pseudo-reaction part of the SLIMEr formalism (PR #112); units in mg/gDWh
- phosphatidyl-L-serine (1-18:0, 2-16:1) [endoplasmic reticulum membrane] -> phosphatidyl-L-serine (1-18:0, 2-16:1) [mitochondrial membrane]. phosphatidyl-L-serine (1-18:0, 2-16:1) transport, ER membrane-mitochondrial membrane, no gene assigned.
- phosphatidyl-L-serine (1-18:0, 2-16:1) [mitochondrial membrane] -> phosphatidyl-L-serine (1-18:0, 2-16:1) [endoplasmic reticulum membrane]. phosphatidyl-L-serine (1-18:0, 2-16:1) transport, ER membrane-mitochondrial membrane (reversible), no gene assigned.
- phosphatidyl-L-serine (1-18:0, 2-16:1) [endoplasmic reticulum membrane] -> phosphatidyl-L-serine (1-18:0, 2-16:1) [vacuolar membrane]. phosphatidyl-L-serine (1-18:0, 2-16:1) transport, ER membrane-vacuolar membrane, no gene assigned.
- phosphatidyl-L-serine (1-18:0, 2-16:1) [vacuolar membrane] -> phosphatidyl-L-serine (1-18:0, 2-16:1) [endoplasmic reticulum membrane]. phosphatidyl-L-serine (1-18:0, 2-16:1) transport, ER membrane-vacuolar membrane (reversible), no gene assigned.
- phosphatidyl-L-serine (1-18:0, 2-16:1) -> pmet_r_3815 in the endoplasmic reticulum membrane. phosphatidyl-L-serine (1-18:0, 2-16:1) transport, ER membrane-Golgi membrane (arm), encoded by Q6CU16_KLULA or Q6CPW7_KLULA.
- 5.848e-07 prot_Q6CU16 [cytoplasm] + pmet_r_3815 [endoplasmic reticulum membrane] -> phosphatidyl-L-serine (1-18:0, 2-16:1) [Golgi membrane]. phosphatidyl-L-serine (1-18:0, 2-16:1) transport, ER membrane-Golgi membrane (No1), encoded by Q6CU16_KLULA.
- phosphatidyl-L-serine (1-18:0, 2-16:1) [endoplasmic reticulum membrane] + 5.848e-07 prot_Q6CU16 [cytoplasm] -> phosphatidyl-L-serine (1-18:0, 2-16:1) [cell envelope]. phosphatidyl-L-serine (1-18:0, 2-16:1) transport, ER membrane-cell envelope (No1), encoded by Q6CU16_KLULA.
- phosphatidyl-L-serine (1-18:0, 2-16:1) [cell envelope] + 5.848e-07 prot_Q6CU16 [cytoplasm] -> phosphatidyl-L-serine (1-18:0, 2-16:1) [endoplasmic reticulum membrane]. phosphatidyl-L-serine (1-18:0, 2-16:1) transport, ER membrane-cell envelope (reversible) (No1), encoded by Q6CU16_KLULA.
- 5.848e-07 prot_Q6CPW7 [cytoplasm] + pmet_r_3815_REV [Golgi membrane] -> phosphatidyl-L-serine (1-18:0, 2-16:1) [endoplasmic reticulum membrane]. phosphatidyl-L-serine (1-18:0, 2-16:1) transport, ER membrane-Golgi membrane (reversible) (No2), encoded by Q6CPW7_KLULA.
- 5.848e-07 prot_Q6CPW7 [cytoplasm] + pmet_r_3816 [endoplasmic reticulum membrane] -> phosphatidyl-L-serine (1-18:1, 2-16:1) [Golgi membrane]. phosphatidyl-L-serine (1-18:1, 2-16:1) transport, ER membrane-Golgi membrane (No2), encoded by Q6CPW7_KLULA.
- phosphatidyl-L-serine (1-18:1, 2-16:1) -> pmet_r_3816_REV in the Golgi membrane. phosphatidyl-L-serine (1-18:1, 2-16:1) transport, ER membrane-Golgi membrane (reversible) (arm), encoded by Q6CU16_KLULA or Q6CPW7_KLULA.
- 5.848e-07 prot_Q6CU16 [cytoplasm] + pmet_r_3816_REV [Golgi membrane] -> phosphatidyl-L-serine (1-18:1, 2-16:1) [endoplasmic reticulum membrane]. phosphatidyl-L-serine (1-18:1, 2-16:1) transport, ER membrane-Golgi membrane (reversible) (No1), encoded by Q6CU16_KLULA.
- phosphatidyl-L-serine (1-18:1, 2-16:1) [endoplasmic reticulum membrane] -> 0.760002 phosphatidyl-L-serine backbone [endoplasmic reticulum membrane] + 0.254413 C16:1 chain [cytoplasm] + 0.282467 C18:1 chain [cytoplasm]. phosphatidyl-L-serine (1-18:1, 2-16:1) [endoplasmic reticulum membrane] SLIME rxn, no gene assigned. NOTES: pseudo-reaction part of the SLIMEr formalism (PR #112); units in mg/gDWh
- phosphatidyl-L-serine (1-18:1, 2-16:1) [endoplasmic reticulum membrane] -> phosphatidyl-L-serine (1-18:1, 2-16:1) [mitochondrial membrane]. phosphatidyl-L-serine (1-18:1, 2-16:1) transport, ER membrane-mitochondrial membrane, no gene assigned.
- phosphatidyl-L-serine (1-18:1, 2-16:1) [mitochondrial membrane] -> phosphatidyl-L-serine (1-18:1, 2-16:1) [endoplasmic reticulum membrane]. phosphatidyl-L-serine (1-18:1, 2-16:1) transport, ER membrane-mitochondrial membrane (reversible), no gene assigned.
- phosphatidyl-L-serine (1-18:1, 2-16:1) [endoplasmic reticulum membrane] -> phosphatidyl-L-serine (1-18:1, 2-16:1) [vacuolar membrane]. phosphatidyl-L-serine (1-18:1, 2-16:1) transport, ER membrane-vacuolar membrane, no gene assigned.
- phosphatidyl-L-serine (1-18:1, 2-16:1) [vacuolar membrane] -> phosphatidyl-L-serine (1-18:1, 2-16:1) [endoplasmic reticulum membrane]. phosphatidyl-L-serine (1-18:1, 2-16:1) transport, ER membrane-vacuolar membrane (reversible), no gene assigned.
- phosphatidyl-L-serine (1-18:1, 2-16:1) -> pmet_r_3816 in the endoplasmic reticulum membrane. phosphatidyl-L-serine (1-18:1, 2-16:1) transport, ER membrane-Golgi membrane (arm), encoded by Q6CU16_KLULA or Q6CPW7_KLULA.
- 5.848e-07 prot_Q6CU16 [cytoplasm] + pmet_r_3816 [endoplasmic reticulum membrane] -> phosphatidyl-L-serine (1-18:1, 2-16:1) [Golgi membrane]. phosphatidyl-L-serine (1-18:1, 2-16:1) transport, ER membrane-Golgi membrane (No1), encoded by Q6CU16_KLULA.
- phosphatidyl-L-serine (1-18:1, 2-16:1) [endoplasmic reticulum membrane] + 5.848e-07 prot_Q6CU16 [cytoplasm] -> phosphatidyl-L-serine (1-18:1, 2-16:1) [cell envelope]. phosphatidyl-L-serine (1-18:1, 2-16:1) transport, ER membrane-cell envelope (No1), encoded by Q6CU16_KLULA.
- phosphatidyl-L-serine (1-18:1, 2-16:1) [cell envelope] + 5.848e-07 prot_Q6CU16 [cytoplasm] -> phosphatidyl-L-serine (1-18:1, 2-16:1) [endoplasmic reticulum membrane]. phosphatidyl-L-serine (1-18:1, 2-16:1) transport, ER membrane-cell envelope (reversible) (No1), encoded by Q6CU16_KLULA.
- 5.848e-07 prot_Q6CPW7 [cytoplasm] + pmet_r_3816_REV [Golgi membrane] -> phosphatidyl-L-serine (1-18:1, 2-16:1) [endoplasmic reticulum membrane]. phosphatidyl-L-serine (1-18:1, 2-16:1) transport, ER membrane-Golgi membrane (reversible) (No2), encoded by Q6CPW7_KLULA.
- 5.848e-07 prot_Q6CPW7 [cytoplasm] + pmet_r_3817 [endoplasmic reticulum membrane] -> phosphatidyl-L-serine (1-16:0, 2-18:1) [Golgi membrane]. phosphatidyl-L-serine (1-16:0, 2-18:1) transport, ER membrane-Golgi membrane (No2), encoded by Q6CPW7_KLULA.
- phosphatidyl-L-serine (1-16:0, 2-18:1) -> pmet_r_3817_REV in the Golgi membrane. phosphatidyl-L-serine (1-16:0, 2-18:1) transport, ER membrane-Golgi membrane (reversible) (arm), encoded by Q6CU16_KLULA or Q6CPW7_KLULA.
- 5.848e-07 prot_Q6CU16 [cytoplasm] + pmet_r_3817_REV [Golgi membrane] -> phosphatidyl-L-serine (1-16:0, 2-18:1) [endoplasmic reticulum membrane]. phosphatidyl-L-serine (1-16:0, 2-18:1) transport, ER membrane-Golgi membrane (reversible) (No1), encoded by Q6CU16_KLULA.
- phosphatidyl-L-serine (1-16:0, 2-18:1) [endoplasmic reticulum membrane] -> 0.762018 phosphatidyl-L-serine backbone [endoplasmic reticulum membrane] + 0.256429 C16:0 chain [cytoplasm] + 0.282467 C18:1 chain [cytoplasm]. phosphatidyl-L-serine (1-16:0, 2-18:1) [endoplasmic reticulum membrane] SLIME rxn, no gene assigned. NOTES: pseudo-reaction part of the SLIMEr formalism (PR #112); units in mg/gDWh
- phosphatidyl-L-serine (1-16:0, 2-18:1) [endoplasmic reticulum membrane] -> phosphatidyl-L-serine (1-16:0, 2-18:1) [mitochondrial membrane]. phosphatidyl-L-serine (1-16:0, 2-18:1) transport, ER membrane-mitochondrial membrane, no gene assigned.
- phosphatidyl-L-serine (1-16:0, 2-18:1) [mitochondrial membrane] -> phosphatidyl-L-serine (1-16:0, 2-18:1) [endoplasmic reticulum membrane]. phosphatidyl-L-serine (1-16:0, 2-18:1) transport, ER membrane-mitochondrial membrane (reversible), no gene assigned.
- phosphatidyl-L-serine (1-16:0, 2-18:1) [endoplasmic reticulum membrane] -> phosphatidyl-L-serine (1-16:0, 2-18:1) [vacuolar membrane]. phosphatidyl-L-serine (1-16:0, 2-18:1) transport, ER membrane-vacuolar membrane, no gene assigned.
- phosphatidyl-L-serine (1-16:0, 2-18:1) [vacuolar membrane] -> phosphatidyl-L-serine (1-16:0, 2-18:1) [endoplasmic reticulum membrane]. phosphatidyl-L-serine (1-16:0, 2-18:1) transport, ER membrane-vacuolar membrane (reversible), no gene assigned.
- phosphatidyl-L-serine (1-16:0, 2-18:1) -> pmet_r_3817 in the endoplasmic reticulum membrane. phosphatidyl-L-serine (1-16:0, 2-18:1) transport, ER membrane-Golgi membrane (arm), encoded by Q6CU16_KLULA or Q6CPW7_KLULA.
- 5.848e-07 prot_Q6CU16 [cytoplasm] + pmet_r_3817 [endoplasmic reticulum membrane] -> phosphatidyl-L-serine (1-16:0, 2-18:1) [Golgi membrane]. phosphatidyl-L-serine (1-16:0, 2-18:1) transport, ER membrane-Golgi membrane (No1), encoded by Q6CU16_KLULA.
- phosphatidyl-L-serine (1-16:0, 2-18:1) [endoplasmic reticulum membrane] + 5.848e-07 prot_Q6CU16 [cytoplasm] -> phosphatidyl-L-serine (1-16:0, 2-18:1) [cell envelope]. phosphatidyl-L-serine (1-16:0, 2-18:1) transport, ER membrane-cell envelope (No1), encoded by Q6CU16_KLULA.
- phosphatidyl-L-serine (1-16:0, 2-18:1) [cell envelope] + 5.848e-07 prot_Q6CU16 [cytoplasm] -> phosphatidyl-L-serine (1-16:0, 2-18:1) [endoplasmic reticulum membrane]. phosphatidyl-L-serine (1-16:0, 2-18:1) transport, ER membrane-cell envelope (reversible) (No1), encoded by Q6CU16_KLULA.
- 5.848e-07 prot_Q6CPW7 [cytoplasm] + pmet_r_3817_REV [Golgi membrane] -> phosphatidyl-L-serine (1-16:0, 2-18:1) [endoplasmic reticulum membrane]. phosphatidyl-L-serine (1-16:0, 2-18:1) transport, ER membrane-Golgi membrane (reversible) (No2), encoded by Q6CPW7_KLULA.
- 5.848e-07 prot_Q6CPW7 [cytoplasm] + pmet_r_3818 [endoplasmic reticulum membrane] -> phosphatidyl-L-serine (1-16:1, 2-18:1) [Golgi membrane]. phosphatidyl-L-serine (1-16:1, 2-18:1) transport, ER membrane-Golgi membrane (No2), encoded by Q6CPW7_KLULA.
- phosphatidyl-L-serine (1-16:1, 2-18:1) -> pmet_r_3818_REV in the Golgi membrane. phosphatidyl-L-serine (1-16:1, 2-18:1) transport, ER membrane-Golgi membrane (reversible) (arm), encoded by Q6CU16_KLULA or Q6CPW7_KLULA.
- 5.848e-07 prot_Q6CU16 [cytoplasm] + pmet_r_3818_REV [Golgi membrane] -> phosphatidyl-L-serine (1-16:1, 2-18:1) [endoplasmic reticulum membrane]. phosphatidyl-L-serine (1-16:1, 2-18:1) transport, ER membrane-Golgi membrane (reversible) (No1), encoded by Q6CU16_KLULA.
- phosphatidyl-L-serine (1-16:1, 2-18:1) [endoplasmic reticulum membrane] -> 0.760002 phosphatidyl-L-serine backbone [endoplasmic reticulum membrane] + 0.254413 C16:1 chain [cytoplasm] + 0.282467 C18:1 chain [cytoplasm]. phosphatidyl-L-serine (1-16:1, 2-18:1) [endoplasmic reticulum membrane] SLIME rxn, no gene assigned. NOTES: pseudo-reaction part of the SLIMEr formalism (PR #112); units in mg/gDWh
- phosphatidyl-L-serine (1-16:1, 2-18:1) [endoplasmic reticulum membrane] -> phosphatidyl-L-serine (1-16:1, 2-18:1) [mitochondrial membrane]. phosphatidyl-L-serine (1-16:1, 2-18:1) transport, ER membrane-mitochondrial membrane, no gene assigned.
- phosphatidyl-L-serine (1-16:1, 2-18:1) [mitochondrial membrane] -> phosphatidyl-L-serine (1-16:1, 2-18:1) [endoplasmic reticulum membrane]. phosphatidyl-L-serine (1-16:1, 2-18:1) transport, ER membrane-mitochondrial membrane (reversible), no gene assigned.
- phosphatidyl-L-serine (1-16:1, 2-18:1) [endoplasmic reticulum membrane] -> phosphatidyl-L-serine (1-16:1, 2-18:1) [vacuolar membrane]. phosphatidyl-L-serine (1-16:1, 2-18:1) transport, ER membrane-vacuolar membrane, no gene assigned.
- phosphatidyl-L-serine (1-16:1, 2-18:1) [vacuolar membrane] -> phosphatidyl-L-serine (1-16:1, 2-18:1) [endoplasmic reticulum membrane]. phosphatidyl-L-serine (1-16:1, 2-18:1) transport, ER membrane-vacuolar membrane (reversible), no gene assigned.
- phosphatidyl-L-serine (1-16:1, 2-18:1) -> pmet_r_3818 in the endoplasmic reticulum membrane. phosphatidyl-L-serine (1-16:1, 2-18:1) transport, ER membrane-Golgi membrane (arm), encoded by Q6CU16_KLULA or Q6CPW7_KLULA.
- 5.848e-07 prot_Q6CU16 [cytoplasm] + pmet_r_3818 [endoplasmic reticulum membrane] -> phosphatidyl-L-serine (1-16:1, 2-18:1) [Golgi membrane]. phosphatidyl-L-serine (1-16:1, 2-18:1) transport, ER membrane-Golgi membrane (No1), encoded by Q6CU16_KLULA.
- phosphatidyl-L-serine (1-16:1, 2-18:1) [endoplasmic reticulum membrane] + 5.848e-07 prot_Q6CU16 [cytoplasm] -> phosphatidyl-L-serine (1-16:1, 2-18:1) [cell envelope]. phosphatidyl-L-serine (1-16:1, 2-18:1) transport, ER membrane-cell envelope (No1), encoded by Q6CU16_KLULA.
- phosphatidyl-L-serine (1-16:1, 2-18:1) [cell envelope] + 5.848e-07 prot_Q6CU16 [cytoplasm] -> phosphatidyl-L-serine (1-16:1, 2-18:1) [endoplasmic reticulum membrane]. phosphatidyl-L-serine (1-16:1, 2-18:1) transport, ER membrane-cell envelope (reversible) (No1), encoded by Q6CU16_KLULA.
- 5.848e-07 prot_Q6CPW7 [cytoplasm] + pmet_r_3818_REV [Golgi membrane] -> phosphatidyl-L-serine (1-16:1, 2-18:1) [endoplasmic reticulum membrane]. phosphatidyl-L-serine (1-16:1, 2-18:1) transport, ER membrane-Golgi membrane (reversible) (No2), encoded by Q6CPW7_KLULA.
- 5.848e-07 prot_Q6CPW7 [cytoplasm] + pmet_r_3819 [endoplasmic reticulum membrane] -> phosphatidyl-L-serine (1-18:0, 2-18:1) [Golgi membrane]. phosphatidyl-L-serine (1-18:0, 2-18:1) transport, ER membrane-Golgi membrane (No2), encoded by Q6CPW7_KLULA.
- phosphatidyl-L-serine (1-18:0, 2-18:1) -> pmet_r_3819_REV in the Golgi membrane. phosphatidyl-L-serine (1-18:0, 2-18:1) transport, ER membrane-Golgi membrane (reversible) (arm), encoded by Q6CU16_KLULA or Q6CPW7_KLULA.
- 5.848e-07 prot_Q6CU16 [cytoplasm] + pmet_r_3819_REV [Golgi membrane] -> phosphatidyl-L-serine (1-18:0, 2-18:1) [endoplasmic reticulum membrane]. phosphatidyl-L-serine (1-18:0, 2-18:1) transport, ER membrane-Golgi membrane (reversible) (No1), encoded by Q6CU16_KLULA.
- phosphatidyl-L-serine (1-18:0, 2-18:1) [endoplasmic reticulum membrane] -> 0.790072 phosphatidyl-L-serine backbone [endoplasmic reticulum membrane] + 0.284483 C18:0 chain [cytoplasm] + 0.282467 C18:1 chain [cytoplasm]. phosphatidyl-L-serine (1-18:0, 2-18:1) [endoplasmic reticulum membrane] SLIME rxn, no gene assigned. NOTES: pseudo-reaction part of the SLIMEr formalism (PR #112); units in mg/gDWh
- phosphatidyl-L-serine (1-18:0, 2-18:1) [endoplasmic reticulum membrane] -> phosphatidyl-L-serine (1-18:0, 2-18:1) [mitochondrial membrane]. phosphatidyl-L-serine (1-18:0, 2-18:1) transport, ER membrane-mitochondrial membrane, no gene assigned.
- phosphatidyl-L-serine (1-18:0, 2-18:1) [mitochondrial membrane] -> phosphatidyl-L-serine (1-18:0, 2-18:1) [endoplasmic reticulum membrane]. phosphatidyl-L-serine (1-18:0, 2-18:1) transport, ER membrane-mitochondrial membrane (reversible), no gene assigned.
- phosphatidyl-L-serine (1-18:0, 2-18:1) [endoplasmic reticulum membrane] -> phosphatidyl-L-serine (1-18:0, 2-18:1) [vacuolar membrane]. phosphatidyl-L-serine (1-18:0, 2-18:1) transport, ER membrane-vacuolar membrane, no gene assigned.
- phosphatidyl-L-serine (1-18:0, 2-18:1) [vacuolar membrane] -> phosphatidyl-L-serine (1-18:0, 2-18:1) [endoplasmic reticulum membrane]. phosphatidyl-L-serine (1-18:0, 2-18:1) transport, ER membrane-vacuolar membrane (reversible), no gene assigned.
- phosphatidyl-L-serine (1-18:0, 2-18:1) -> pmet_r_3819 in the endoplasmic reticulum membrane. phosphatidyl-L-serine (1-18:0, 2-18:1) transport, ER membrane-Golgi membrane (arm), encoded by Q6CU16_KLULA or Q6CPW7_KLULA.
- 5.848e-07 prot_Q6CU16 [cytoplasm] + pmet_r_3819 [endoplasmic reticulum membrane] -> phosphatidyl-L-serine (1-18:0, 2-18:1) [Golgi membrane]. phosphatidyl-L-serine (1-18:0, 2-18:1) transport, ER membrane-Golgi membrane (No1), encoded by Q6CU16_KLULA.
- phosphatidyl-L-serine (1-18:0, 2-18:1) [endoplasmic reticulum membrane] + 5.848e-07 prot_Q6CU16 [cytoplasm] -> phosphatidyl-L-serine (1-18:0, 2-18:1) [cell envelope]. phosphatidyl-L-serine (1-18:0, 2-18:1) transport, ER membrane-cell envelope (No1), encoded by Q6CU16_KLULA.
- phosphatidyl-L-serine (1-18:0, 2-18:1) [cell envelope] + 5.848e-07 prot_Q6CU16 [cytoplasm] -> phosphatidyl-L-serine (1-18:0, 2-18:1) [endoplasmic reticulum membrane]. phosphatidyl-L-serine (1-18:0, 2-18:1) transport, ER membrane-cell envelope (reversible) (No1), encoded by Q6CU16_KLULA.
- 5.848e-07 prot_Q6CPW7 [cytoplasm] + pmet_r_3819_REV [Golgi membrane] -> phosphatidyl-L-serine (1-18:0, 2-18:1) [endoplasmic reticulum membrane]. phosphatidyl-L-serine (1-18:0, 2-18:1) transport, ER membrane-Golgi membrane (reversible) (No2), encoded by Q6CPW7_KLULA.
- 5.848e-07 prot_Q6CPW7 [cytoplasm] + pmet_r_3820 [endoplasmic reticulum membrane] -> phosphatidyl-L-serine (1-18:1, 2-18:1) [Golgi membrane]. phosphatidyl-L-serine (1-18:1, 2-18:1) transport, ER membrane-Golgi membrane (No2), encoded by Q6CPW7_KLULA.
- phosphatidyl-L-serine (1-18:1, 2-18:1) -> pmet_r_3820_REV in the Golgi membrane. phosphatidyl-L-serine (1-18:1, 2-18:1) transport, ER membrane-Golgi membrane (reversible) (arm), encoded by Q6CU16_KLULA or Q6CPW7_KLULA.
- 5.848e-07 prot_Q6CU16 [cytoplasm] + pmet_r_3820_REV [Golgi membrane] -> phosphatidyl-L-serine (1-18:1, 2-18:1) [endoplasmic reticulum membrane]. phosphatidyl-L-serine (1-18:1, 2-18:1) transport, ER membrane-Golgi membrane (reversible) (No1), encoded by Q6CU16_KLULA.
- phosphatidyl-L-serine (1-18:1, 2-18:1) [endoplasmic reticulum membrane] -> 0.788056 phosphatidyl-L-serine backbone [endoplasmic reticulum membrane] + 0.564934 C18:1 chain [cytoplasm]. phosphatidyl-L-serine (1-18:1, 2-18:1) [endoplasmic reticulum membrane] SLIME rxn, no gene assigned. NOTES: pseudo-reaction part of the SLIMEr formalism (PR #112); units in mg/gDWh
- phosphatidyl-L-serine (1-18:1, 2-18:1) [endoplasmic reticulum membrane] -> phosphatidyl-L-serine (1-18:1, 2-18:1) [mitochondrial membrane]. phosphatidyl-L-serine (1-18:1, 2-18:1) transport, ER membrane-mitochondrial membrane, no gene assigned.
- phosphatidyl-L-serine (1-18:1, 2-18:1) [mitochondrial membrane] -> phosphatidyl-L-serine (1-18:1, 2-18:1) [endoplasmic reticulum membrane]. phosphatidyl-L-serine (1-18:1, 2-18:1) transport, ER membrane-mitochondrial membrane (reversible), no gene assigned.
- phosphatidyl-L-serine (1-18:1, 2-18:1) [endoplasmic reticulum membrane] -> phosphatidyl-L-serine (1-18:1, 2-18:1) [vacuolar membrane]. phosphatidyl-L-serine (1-18:1, 2-18:1) transport, ER membrane-vacuolar membrane, no gene assigned.
- phosphatidyl-L-serine (1-18:1, 2-18:1) [vacuolar membrane] -> phosphatidyl-L-serine (1-18:1, 2-18:1) [endoplasmic reticulum membrane]. phosphatidyl-L-serine (1-18:1, 2-18:1) transport, ER membrane-vacuolar membrane (reversible), no gene assigned.
- phosphatidyl-L-serine (1-18:1, 2-18:1) -> pmet_r_3820 in the endoplasmic reticulum membrane. phosphatidyl-L-serine (1-18:1, 2-18:1) transport, ER membrane-Golgi membrane (arm), encoded by Q6CU16_KLULA or Q6CPW7_KLULA.
- 5.848e-07 prot_Q6CU16 [cytoplasm] + pmet_r_3820 [endoplasmic reticulum membrane] -> phosphatidyl-L-serine (1-18:1, 2-18:1) [Golgi membrane]. phosphatidyl-L-serine (1-18:1, 2-18:1) transport, ER membrane-Golgi membrane (No1), encoded by Q6CU16_KLULA.
- phosphatidyl-L-serine (1-18:1, 2-18:1) [endoplasmic reticulum membrane] + 5.848e-07 prot_Q6CU16 [cytoplasm] -> phosphatidyl-L-serine (1-18:1, 2-18:1) [cell envelope]. phosphatidyl-L-serine (1-18:1, 2-18:1) transport, ER membrane-cell envelope (No1), encoded by Q6CU16_KLULA.
- phosphatidyl-L-serine (1-18:1, 2-18:1) [cell envelope] + 5.848e-07 prot_Q6CU16 [cytoplasm] -> phosphatidyl-L-serine (1-18:1, 2-18:1) [endoplasmic reticulum membrane]. phosphatidyl-L-serine (1-18:1, 2-18:1) transport, ER membrane-cell envelope (reversible) (No1), encoded by Q6CU16_KLULA.
- 5.848e-07 prot_Q6CPW7 [cytoplasm] + pmet_r_3820_REV [Golgi membrane] -> phosphatidyl-L-serine (1-18:1, 2-18:1) [endoplasmic reticulum membrane]. phosphatidyl-L-serine (1-18:1, 2-18:1) transport, ER membrane-Golgi membrane (reversible) (No2), encoded by Q6CPW7_KLULA.
- H2O [endoplasmic reticulum membrane] + ATP [endoplasmic reticulum membrane] + phospholipid [endoplasmic reticulum membrane] + 9.2593e-05 prot_Q6CPW7 [cytoplasm] -> H+ [endoplasmic reticulum membrane] + phosphate [endoplasmic reticulum membrane] + phospholipid [Golgi membrane] + ADP [endoplasmic reticulum membrane]. Probable phospholipid-transporting ATPase DNF3 (EC 3.6.3.1) (Aminophospholipid translocase) (APT) (Phospholipid translocase) (PLT) (No1), encoded by Q6CPW7_KLULA.
- 38.8358 prot_pool -> prot_Q6CPX3 in the cytoplasm. draw_prot_Q6CPX3, encoded by GET3.
- 35.1804 prot_pool -> prot_Q6CPY5 in the cytoplasm. draw_prot_Q6CPY5, encoded by Q6CPY5_KLULA.
- 29.0516 prot_pool -> prot_Q6CQ12 in the cytoplasm. draw_prot_Q6CQ12, encoded by Q6CQ12_KLULA.
- 55.0361 prot_pool -> prot_Q6CQ62 in the cytoplasm. draw_prot_Q6CQ62, encoded by Q6CQ62_KLULA.
- 48.2141 prot_pool -> prot_Q6CQ65 in the cytoplasm. draw_prot_Q6CQ65, encoded by PURA_KLULA.
- 63.1027 prot_pool -> prot_Q6CQ66 in the cytoplasm. draw_prot_Q6CQ66, encoded by Q6CQ66_KLULA.
- 34.1283 prot_pool -> prot_Q6CQ67 in the cytoplasm. draw_prot_Q6CQ67, encoded by Q6CQ67_KLULA.
- H2O + 4-nitrophenyl phosphate + 2.572e-06 prot_Q6CQ67 -> H+ + phosphate + 4-nitrophenol in the cytoplasm. 4-nitrophenyl phosphate phosphohydrolase (No1), encoded by Q6CQ67_KLULA.
- H+ + phosphate + 4-nitrophenol + 2.572e-06 prot_Q6CQ67 -> H2O + 4-nitrophenyl phosphate in the cytoplasm. 4-nitrophenyl phosphate phosphohydrolase (reversible) (No1), encoded by Q6CQ67_KLULA.
- 38.5693 prot_pool -> prot_Q6CQ92 in the cytoplasm. draw_prot_Q6CQ92, encoded by COQ4.
- 44.7592 prot_pool -> prot_Q6CQA7 in the cytoplasm. draw_prot_Q6CQA7, encoded by Q6CQA7_KLULA.
- 41.9935 prot_pool -> prot_Q6CQB2 in the cytoplasm. draw_prot_Q6CQB2, encoded by Q6CQB2_KLULA.
- 16.2955 prot_pool -> prot_Q6CQB3 in the cytoplasm. draw_prot_Q6CQB3, encoded by Q6CQB3_KLULA.
- 17.8046 prot_pool -> prot_Q6CQC7 in the cytoplasm. draw_prot_Q6CQC7, encoded by KLLA0_D18117g.
- 39.3657 prot_pool -> prot_Q6CQF9 in the cytoplasm. draw_prot_Q6CQF9, encoded by Q6CQF9_KLULA.
- 88.5408 prot_pool -> prot_Q6CQH5 in the cytoplasm. draw_prot_Q6CQH5, encoded by Q6CQH5_KLULA.
- 51.7612 prot_pool -> prot_Q6CQH9 in the cytoplasm. draw_prot_Q6CQH9, encoded by Q6CQH9_KLULA.
- 50.7105 prot_pool -> prot_Q6CQK0 in the cytoplasm. draw_prot_Q6CQK0, encoded by Q6CQK0_KLULA.
- 29.9128 prot_pool -> prot_Q6CQL7 in the cytoplasm. draw_prot_Q6CQL7, encoded by HIS4.
- 45.1641 prot_pool -> prot_Q6CQP3 in the cytoplasm. draw_prot_Q6CQP3, encoded by MTNA_KLULA.
- S-methyl-5-thio-alpha-D-ribose 1-phosphate + 1.6633e-08 prot_Q6CQP3 -> S-methyl-5-thio-D-ribulose 1-phosphate in the cytoplasm. 5-methylthioribose-1-phosphate isomerase (No1), encoded by MTNA_KLULA.
- S-methyl-5-thio-D-ribulose 1-phosphate + 1.6633e-08 prot_Q6CQP3 -> S-methyl-5-thio-alpha-D-ribose 1-phosphate in the cytoplasm. 5-methylthioribose-1-phosphate isomerase (reversible) (No1), encoded by MTNA_KLULA.
- 25.3077 prot_pool -> prot_Q6CQR2 in the cytoplasm. draw_prot_Q6CQR2, encoded by Q6CQR2_KLULA.
- 62.8755 prot_pool -> prot_Q6CQS8 in the cytoplasm. draw_prot_Q6CQS8, encoded by Q6CQS8_KLULA.
- 20.9971 prot_pool -> prot_Q6CQT5 in the cytoplasm. draw_prot_Q6CQT5, encoded by ADI1.
- 47.5954 prot_pool -> prot_Q6CQW4 in the cytoplasm. draw_prot_Q6CQW4, encoded by Q6CQW4_KLULA.